EMBL GEMs Nocardia miyunensis NBRC 108239: Propanoate metabolism
Organism: Nocardia miyunensis NBRC 108239
3 reactions and 11 genes.
The model file names no subsystems; reactions are grouped by the subsystem or pathway that their identifiers have in BiGG, VMH, KEGG or MetaCyc, so a group may be only a fragment of its pathway.

1. Acetyl-CoA synthase (propionate) (ACS2), EC 6.2.1.17
   ATP + CoA + Propionate (n-C3:0) → AMP + Propanoyl-CoA + Diphosphate  (cytosol)
   Genes: WP_067662166.1 or WP_067673334.1 or WP_067673464.1 or WP_067681796.1

2. Propionyl-CoA carboxylase (PPCOAC), EC 6.4.1.3
   ATP + Bicarbonate + Propanoyl-CoA → ADP + H+ + (S)-Methylmalonyl-CoA + Phosphate  (cytosol)
   Genes: (WP_067674011.1 and WP_067681078.1) or (WP_067674358.1 and WP_067680892.1) or (WP_067680792.1 and WP_067681075.1) or (WP_067681075.1 and WP_067681078.1)

3. (S)-Methylmalonate semialdehyde:NAD+ oxidoreductase (CoA-propanoylating) (MMTSAO), EC 1.2.1.27
   CoA + NAD+ + (S)-Methylmalonate semialdehyde → CO2 + NADH + Propanoyl-CoA  (cytosol)
   Genes: WP_067676304.1